A KEGG organism pathway
Organism: Bacteroides finegoldii (Prokaryotes > Bacteria > Bacteroidota > Bacteroides)
The steps and any description are KEGG's general ones. This genome's genes are matched to them by orthology.
Only part of this genome's gene assignments is listed here.

## Reaction sequence 1
1) 3-Methyl-2-oxobutanoic acid + Acetyl-CoA => alpha-Isopropylmalate. alpha-Isopropylmalate + CoA <=> Acetyl-CoA + 3-Methyl-2-oxobutanoic acid + H2O (R01213, EC 2.3.3.13). Catalysed by 2-isopropylmalate synthase: leuA (BFINE_54100).
2) alpha-Isopropylmalate <=> (2R,3S)-3-Isopropylmalate. alpha-Isopropylmalate <=> 2-Isopropylmaleate + H2O (R03968, EC 4.2.1.33). Catalysed by 3-isopropylmalate/(R)-2-methylmalate dehydratase large subunit: BFINE_54080. Then: (2R,3S)-3-Isopropylmalate <=> 2-Isopropylmaleate + H2O (R04001, EC 4.2.1.33). Catalysed by 3-isopropylmalate/(R)-2-methylmalate dehydratase large subunit: BFINE_54080.
3) (2R,3S)-3-Isopropylmalate => 4-Methyl-2-oxopentanoate. (2R,3S)-3-Isopropylmalate + NAD+ <=> (2S)-2-Isopropyl-3-oxosuccinate + NADH + H+ (R04426, EC 1.1.1.85). Catalysed by 3-isopropylmalate dehydrogenase: leuB (BFINE_54050). Then: 4-Methyl-2-oxopentanoate + CO2 <=> (2S)-2-Isopropyl-3-oxosuccinate (R01652). Non-enzymatic.

## Reaction sequence 2 (genes listed for only part of it)
1) Pyruvate => (R)-2-Methylmalate. Reaction R07399.
2) (R)-2-Methylmalate => 2-Methylmaleate. (R)-2-Methylmalate <=> 2-Methylmaleate + H2O (R03896, EC 4.2.1.35). Catalysed by 3-isopropylmalate/(R)-2-methylmalate dehydratase large subunit: BFINE_54080.
3) 2-Methylmaleate => D-erythro-3-Methylmalate. 2-Methylmaleate + H2O <=> D-erythro-3-Methylmalate (R03898, EC 4.2.1.35). Catalysed by 3-isopropylmalate/(R)-2-methylmalate dehydratase large subunit: BFINE_54080.
4) D-erythro-3-Methylmalate => 2-Oxobutanoate. 2-Oxobutanoate + CO2 + NADH + H+ <=> D-erythro-3-Methylmalate + NAD+ (R00994, EC 1.1.1.85). Catalysed by 3-isopropylmalate dehydrogenase: leuB.

## Further reactions
- 3-Methyl-2-oxobutanoic acid => L-Valine. L-Valine + 2-Oxoglutarate <=> 3-Methyl-2-oxobutanoic acid + L-Glutamate (R01214, EC 2.6.1.42). Catalysed by branched-chain amino acid aminotransferase: BFINE_18200.
- (S)-3-Methyl-2-oxopentanoic acid => L-Isoleucine. L-Isoleucine + 2-Oxoglutarate <=> (S)-3-Methyl-2-oxopentanoic acid + L-Glutamate (R02199, EC 2.6.1.42). Catalysed by branched-chain amino acid aminotransferase: BFINE_18200.
- L-Leucine <=> 4-Methyl-2-oxopentanoate. L-Leucine + 2-Oxoglutarate <=> 4-Methyl-2-oxopentanoate + L-Glutamate (R01090, EC 2.6.1.42). Catalysed by branched-chain amino acid aminotransferase: BFINE_18200.

Name of this pathway: Valine, leucine and isoleucine biosynthesis - Bacteroides finegoldii
KEGG pathway bfin00290
Class: Metabolism > Amino acid metabolism

## Modules complete in this genome
- Isoleucine biosynthesis, pyruvate => 2-oxobutanoate (M00535)
- Leucine biosynthesis, 2-oxoisovalerate => 2-oxoisocaproate (M00432)
